L-lysine degradation via saccharopine pathway in Coptotermes formosanus

Class: Amino-acid degradation. Proteins placed by automatic annotation (unreviewed entries).

Sub-pathway: glutaryl-CoA from L-lysine
Step 1 of 6: saccharopine dehydrogenase (NAD(+), L-glutamate-forming) (EC 1.5.1.9); saccharopine dehydrogenase (NADP(+), L-lysine-forming) (EC 1.5.1.8). Genes: Cfor_11905 (A0A6L2PMU1)
  L-saccharopine + NAD(+) + H2O = (S)-2-amino-6-oxohexanoate + L-glutamate + NADH + H(+) [RHEA:24520]
  L-saccharopine + NADP(+) + H2O = L-lysine + 2-oxoglutarate + NADPH + H(+) [RHEA:19373]

Not placed at a step:
Other members. Genes: Cfor_03301 (A0A6L2PB77)
